One subsystem of EMBL GEMs Methylotenera mobilis JLW8, a genome-scale metabolic model of Methylotenera mobilis JLW8: 6 reactions and 4 genes.
The model file names no subsystems; reactions are grouped by the subsystem or pathway that their identifiers have in BiGG, VMH, KEGG or MetaCyc, so a group may be only a fragment of its pathway.

1. Carboxylic acid dissociation
   CO2 + H2O <-> Carbonic acid  (cytosol)
   Genes: WP_015832619.1

2. Nitric oxide dioxygenase, EC 1.14.12.17
   Nicotinamide adenine dinucleotide - reduced + 2 Nitric oxide + 2 O2 -> H+ + Nicotinamide adenine dinucleotide + 2 Nitrate  (cytosol)
   Genes: WP_015832007.1

3. Ferredoxin-nitrate reductase, EC 1.7.7.2
   2 H+ + Nitrate + 2 Reduced ferredoxin -> H2O + Nitrite + 2 Oxidized ferredoxin  (cytosol)
   Genes: WP_015832587.1

4. Nitric oxide dioxygenase, EC 1.14.12.17
   Nicotinamide adenine dinucleotide phosphate - reduced + 2 Nitric oxide + 2 O2 -> H+ + Nicotinamide adenine dinucleotide phosphate + 2 Nitrate  (cytosol)
   Genes: WP_015832007.1

5. Nitric Oxide reductase (cytochrome b) periplasmic
   Menaquinol 8 [cytosol] + 2 Nitric oxide [periplasm] -> Menaquinone 8 [cytosol] + H2O [periplasm] + Nitrous oxide [periplasm]
   Genes: WP_015831995.1

6. Nitrite Reductase (Menaquinole-8, periplasm)
   3 Menaquinol 8 [cytosol] + 2 H+ [periplasm] + Nitrite [periplasm] -> 3 Menaquinone 8 [cytosol] + 2 H2O [periplasm] + Ammonium [periplasm]

Genes: WP_015832619.1, WP_015832587.1, WP_015832007.1, WP_015831995.1

Subsystem: Nitrogen metabolism